LPS lipid A biosynthesis in Campylobacter hyointestinalis subsp. hyointestinalis

Class: Bacterial outer membrane biogenesis. Proteins placed by automatic annotation (unreviewed entries).

Member: UDP-N-acetylglucosamine diphosphorylase (EC 2.7.7.23); glucosamine-1-phosphate N-acetyltransferase (EC 2.3.1.157). Genes: glmU (ERS686654_00245, A0A0S4R8G3)
  N-acetyl-alpha-D-glucosamine 1-phosphate + UTP + H(+) = UDP-N-acetyl-alpha-D-glucosamine + diphosphate [RHEA:13509]
  alpha-D-glucosamine 1-phosphate + acetyl-CoA = N-acetyl-alpha-D-glucosamine 1-phosphate + CoA + H(+) [RHEA:13725]
Member: UDP-3-O-(3-hydroxymyristoyl)glucosamine N-acyltransferase (EC 2.3.1.191). Genes: lpxD (ERS686654_00426, A0A0S4RFP8)
  a UDP-3-O-[(3R)-3-hydroxyacyl]-alpha-D-glucosamine + a (3R)-hydroxyacyl-[ACP] = a UDP-2-N,3-O-bis[(3R)-3-hydroxyacyl]-alpha-D-glucosamine + holo-[ACP] + H(+) [RHEA:53836]
